MapMan bin: Phytohormone action > gibberellin > perception and signal transduction
Species: Petunia axillaris
Database: MapMan bin assignment (PLAZA 5.0)
Identifier: 11.6.2
Parent bin: Phytohormone action > gibberellin
Child terms with annotated genes: Phytohormone action > gibberellin > perception and signal transduction > receptor protein (GID1) (4); Phytohormone action > gibberellin > perception and signal transduction > signal transducer (DELLA) (6); Phytohormone action > gibberellin > perception and signal transduction > substrate adaptor of SCF ubiquitin ligase (SLY) (4)

Phytohormone action > gibberellin > perception and signal transduction > receptor protein (GID1) (4):
Peaxi162Scf00006g00389, Peaxi162Scf00434g00079, Peaxi162Scf00936g00034, Peaxi162Scf01039g00226

Phytohormone action > gibberellin > perception and signal transduction > signal transducer (DELLA) (6):
Peaxi162Scf00159g00167, Peaxi162Scf00305g00129, Peaxi162Scf00361g00101, Peaxi162Scf00420g00650, Peaxi162Scf00939g00210, Peaxi162Scf00939g00235

Phytohormone action > gibberellin > perception and signal transduction > substrate adaptor of SCF ubiquitin ligase (SLY) (4):
Peaxi162Scf00147g01916, Peaxi162Scf00266g00081, Peaxi162Scf00338g00064, Peaxi162Scf00776g00012
